Organism: Pelagibacterium lacus. Proteins placed by automatic annotation (unreviewed entries).

Member: trehalose-phosphatase (EC 3.1.3.12). Genes: otsB (DVH29_09740, A0A369W4B6)
  alpha,alpha-trehalose 6-phosphate + H2O = alpha,alpha-trehalose + phosphate [RHEA:23420]

Pathway: trehalose biosynthesis (glycan biosynthesis) in Pelagibacterium lacus.
